Amino acid metabolism > biosynthesis > shikimate family > shikimate pathway > 3-dehydroquinate dehydratase and shikimate dehydrogenase
Zea mays, MapMan bin assignment (PLAZA 5.0)

Identifier: 4.1.5.1.3
Parent bin: Amino acid metabolism > biosynthesis > shikimate family > shikimate pathway

Genes assigned to this bin (3):
- LOC100272333 (Bifunctional 3-dehydroquinate dehydratase/shikimate dehydrogenase chloroplastic)
- LOC100191894 (shikimate dehydrogenase 1)
- LOC100285997 (uncharacterized LOC100285997)
